Organism: Nocardioides panaciterrulae. Proteins placed by automatic annotation (unreviewed entries).

Other members. Genes: BJZ21_000484 (A0A7Y9J9T5)

Pathway: guanine degradation (purine metabolism) in Nocardioides panaciterrulae.
